# Phenylalanine metabolism - Carnobacterium antarcticum
KEGG pathway carc00360
Organism: Carnobacterium antarcticum (Prokaryotes > Bacteria > Bacilli > Carnobacterium)
The steps and any description are KEGG's general ones. This genome's genes are matched to them by orthology.
Class: Metabolism > Amino acid metabolism

[Reactions]
- 2-Hydroxy-2,4-pentadienoate => 4-Hydroxy-2-oxopentanoate. 2-Hydroxy-2,4-pentadienoate + H2O <=> 4-Hydroxy-2-oxopentanoate (R02601, EC 4.2.1.80). Catalysed by 2-keto-4-pentenoate hydratase: NY10_794.
- (3S)-3-Hydroxyadipyl-CoA => 3-Oxoadipyl-CoA. (3S)-3-Hydroxyadipyl-CoA + NAD+ <=> 3-Oxoadipyl-CoA + NADH + H+ (R06941, EC 1.1.1.157). Catalysed by 3-hydroxybutyryl-CoA dehydrogenase: NY10_1484.
- D-Phenylalanine <=> Phenylpyruvate. D-Phenylalanine + 2-Oxoglutarate <=> Phenylpyruvate + D-Glutamate (R01582, EC 2.6.1.21). Catalysed by D-alanine transaminase: NY10_2420.
- 2-Phenylacetamide => Phenylacetic acid. 2-Phenylacetamide + H2O <=> Phenylacetic acid + Ammonia (R02540, EC 3.5.1.4). Catalysed by amidase: NY10_1836.
